Fatty acid activation in Paenibacillus stellifer DSM 14472
Subsystem of EMBL GEMs Paenibacillus stellifer DSM 14472, a genome-scale metabolic model of Paenibacillus stellifer DSM 14472. It holds 3 reactions and 2 genes.
The model file names no subsystems; reactions are grouped by the subsystem or pathway that their identifiers have in BiGG, VMH, KEGG or MetaCyc, so a group may be only a fragment of its pathway.

1. Fatty acid  CoA ligase  hexadecanoate (FACOAL160), EC 6.2.1.3
   ATP + CoA + Hexadecanoate (n-C16:0) -> AMP + Palmitoyl-CoA (n-C16:0CoA) + Diphosphate  (cytosol)
   Genes: WP_084064581.1 or WP_084064982.1

2. Fatty acid  CoA ligase  hexadecenoate (FACOAL161)
   ATP + CoA + Hexadecenoate (n-C16:1) -> AMP + Hexadecenoyl-CoA (n-C16:1CoA) + Diphosphate  (cytosol)
   Genes: WP_084064982.1

3. Fatty acid  CoA ligase  octadecenoate (FACOAL181)
   ATP + CoA + Octadecenoate (n-C18:1) -> AMP + Octadecenoyl-CoA (n-C18:1CoA) + Diphosphate  (cytosol)
   Genes: WP_084064982.1

Genes: WP_084064581.1, WP_084064982.1